Organism: Gemmata obscuriglobus DSM 5831, genome GCF_003149495.1 (Planctomycetota); 12 of 14 orthologous groups of one pathway present.

- GlnS, Glutamyl-tRNA synthetase (COG0008; EC 6.1.1.17): C1280_RS06790 (WP_029600855.1, 315 aa), C1280_RS25495 (WP_010034784.1, 527 aa)
- HemA, Glutamyl-tRNA reductase (COG0373; EC 1.2.1.70): C1280_RS23900 (WP_010044186.1, 425 aa)
- HemL, Glutamate-1-semialdehyde aminotransferase (COG0001; EC 5.4.3.8): C1280_RS07655 (WP_010046875.1, 433 aa), C1280_RS19595 (WP_010050222.1, 457 aa)
- HemB, Delta-aminolevulinic acid dehydratase (porphobilinogen synthase) (COG0113; EC 4.2.1.24): C1280_RS13880 (WP_050790279.1, 342 aa)
- HemC, Porphobilinogen deaminase (COG0181; EC 2.5.1.61): C1280_RS07060 (WP_109570867.1, 305 aa)
- HemD, Uroporphyrinogen-III synthase (COG1587; EC 4.2.1.75): C1280_RS14275 (WP_010044899.1, 513 aa)
- HemE, Uroporphyrinogen-III decarboxylase (COG0407; EC 4.1.1.37): C1280_RS06505 (WP_010034793.1, 341 aa)
- HemF, Coproporphyrinogen III oxidase, oxygen-dependent (COG0408; EC 1.3.3.3): C1280_RS30965 (WP_010049793.1, 294 aa)
- HemN, Coproporphyrinogen III oxidase, SAM-dependent (COG0635; EC 1.3.98.3): C1280_RS15515 (WP_010040030.1, 456 aa), C1280_RS22635 (WP_010044413.1, 383 aa)
- HemY, Protoporphyrinogen IX oxidase (COG1232; EC 1.3.3.4): C1280_RS02860 (WP_010041261.1, 467 aa), C1280_RS20375 (WP_010037040.1, 901 aa)
- HemH, Protoheme ferro-lyase (ferrochelatase) (COG0276; EC 4.99.1.1): C1280_RS04330 (WP_010046970.1, 322 aa)
- CysG2, Siroheme synthase (precorrin-2 oxidase/ferrochelatase domain) (COG1648; EC 1.3.1.76): C1280_RS32265 (WP_010043242.1, 199 aa)
Not found in this genome: FldA (COG0716), HemJ (COG1981)

Pathway or system: Heme biosynthesis.
